L-leucine biosynthesis in Inhella crocodyli

Class: Amino-acid biosynthesis. Proteins placed by automatic annotation (unreviewed entries).

Sub-pathway: L-leucine from 3-methyl-2-oxobutanoate
Step 1 of 4: 2-isopropylmalate synthase (EC 2.3.3.13). Genes: leuA (EOD73_04805, A0A437LSC5)
  3-methyl-2-oxobutanoate + acetyl-CoA + H2O = (2S)-2-isopropylmalate + CoA + H(+) [RHEA:21524]
Step 2 of 4: 3-isopropylmalate dehydratase (EC 4.2.1.33). Genes: leuD (EOD73_03465, A0A3S2UHT0), leuC (EOD73_03475, A0A3S2VII4)
  (2R,3S)-3-isopropylmalate = (2S)-2-isopropylmalate [RHEA:32287]
Step 3 of 4: 3-isopropylmalate dehydrogenase (EC 1.1.1.85). Genes: leuB (EOD73_03460, A0A3S2UHC0)
  (2R,3S)-3-isopropylmalate + NAD(+) = 4-methyl-2-oxopentanoate + CO2 + NADH [RHEA:32271]
